Mycolic acid biosynthesis in Planobispora rosea

Class: Lipid metabolism. Proteins placed by automatic annotation (unreviewed entries).

Member: enoyl-[acyl-carrier-protein] reductase (NADH) (EC 1.3.1.9). Genes: Pro02_19850 (A0A8J3S0M6)
  a 2,3-saturated acyl-[ACP] + NAD(+) = a (2E)-enoyl-[ACP] + NADH + H(+) [RHEA:10240]
